Organism: Solanum tuberosum
Source: MapMan bin assignment (Mercator4 v7, UniTato)

Genes assigned to this bin (2):
- Soltu.DM.04G008710
- Soltu.DM.11G003030

MapMan bin: Lipid metabolism > fatty acid metabolism > endoplasmic reticulum-localized fatty acid elongase (FAE) system > fatty acid elongation complex > 3-hydroxyacyl-CoA dehydratase *(PAS2)
Identifier: 5.1.6.1.3
Parent bin: Lipid metabolism > fatty acid metabolism > endoplasmic reticulum-localized fatty acid elongase (FAE) system > fatty acid elongation complex
